Fatty acids biosynthesis in Seonamhaeicola S2-3

Genome GCF_001971785.1 (Bacteroidota); 14 of 15 orthologous groups present.

- AccA, Acetyl-CoA carboxylase alpha subunit (COG0825; EC 6.4.1.2): BWZ22_RS00705 (WP_076697194.1, 317 aa)
- AccB, Biotin carboxyl carrier protein (COG0511): BWZ22_RS06585 (WP_076698810.1, 161 aa)
- AccD, Acetyl-CoA carboxylase beta subunit (COG0777; EC 6.4.1.2): BWZ22_RS11890 (WP_076700233.1, 286 aa)
- FabD, Malonyl CoA-acyl carrier protein transacylase (COG0331; EC 2.3.1.39): BWZ22_RS08715 (WP_076699378.1, 297 aa)
- FabH, 3-oxoacyl-[acyl-carrier-protein] synthase III (COG0332; EC 2.3.1.41;EC 2.3.1.180): BWZ22_RS01760 (WP_076697628.1, 335 aa), BWZ22_RS03755 (WP_076698089.1, 352 aa), BWZ22_RS06590 (WP_076698811.1, 330 aa)
- FabG, 3-oxoacyl-[acyl-carrier-protein] reductase (COG1028; EC 1.1.1.100): BWZ22_RS02980 (WP_076697890.1, 264 aa), BWZ22_RS03950 (WP_076698141.1, 249 aa), BWZ22_RS09700 (WP_076699661.1, 275 aa), BWZ22_RS09855 (WP_076699702.1, 257 aa), BWZ22_RS10110 (WP_076699766.1, 267 aa), BWZ22_RS10355 (WP_076699837.1, 251 aa), BWZ22_RS10560 (WP_198027601.1, 701 aa), BWZ22_RS12855 (WP_076700581.1, 260 aa), BWZ22_RS14295 (WP_076701173.1, 276 aa), BWZ22_RS14575 (WP_076701295.1, 248 aa), BWZ22_RS16205 (WP_076702071.1, 227 aa), BWZ22_RS16915 (WP_076700221.1, 84 aa)
- FabA, 3-hydroxymyristoyl/3-hydroxydecanoyl-[acyl carrier protein] dehydratase (COG0764; EC 4.2.1.59): BWZ22_RS14600 (WP_076701308.1, 469 aa)
- FabI, Enoyl-[acyl-carrier-protein] reductase (COG0623; EC 1.3.1.9): BWZ22_RS00025 (WP_076696926.1, 272 aa)
- FabB, 3-oxoacyl-[acyl-carrier-protein] synthase (COG0304; EC 2.3.1.41): BWZ22_RS06360 (WP_076698749.1, 415 aa)
- PaaJ, Acetyl-CoA acetyltransferase (COG0183; EC 2.3.1.9): BWZ22_RS10950 (WP_076699991.1, 396 aa), BWZ22_RS12615 (WP_076700489.1, 392 aa)
- FadB, 3-hydroxyacyl-CoA dehydrogenase (COG1250; EC 1.1.1.35): BWZ22_RS10955 (WP_076699993.1, 802 aa), BWZ22_RS12155 (WP_076700314.1, 296 aa)
- CaiD, Enoyl-CoA hydratase/carnithine racemase (COG1024; EC 4.2.1.17;EC 4.2.1.149): BWZ22_RS02845 (WP_076697859.1, 252 aa), BWZ22_RS07420 (WP_076699036.1, 260 aa), BWZ22_RS10125 (WP_076699771.1, 256 aa), BWZ22_RS10955 (WP_076699993.1, 802 aa)
- CaiA, Acyl-CoA dehydrogenase (COG1960; EC 1.3.99.-): BWZ22_RS01930 (WP_076697659.1, 388 aa), BWZ22_RS04850 (WP_076698355.1, 392 aa), BWZ22_RS09125 (WP_076699510.1, 380 aa), BWZ22_RS10945 (WP_076699990.1, 603 aa)
- AcpP, Acyl carrier protein (COG0236): BWZ22_RS06365 (WP_076698750.1, 77 aa), BWZ22_RS14745 (WP_076701377.1, 78 aa)
Not found in this genome: AccC (COG0439)
